Organism: Bremerella cremea. Proteins placed by automatic annotation (unreviewed entries).

Member: glucose-6-phosphate isomerase (EC 5.3.1.9). Genes: pgi (DTL42_12160, A0A368KQZ9)
  alpha-D-glucose 6-phosphate = beta-D-fructose 6-phosphate [RHEA:11816]
Member: triose-phosphate isomerase (EC 5.3.1.1). Genes: tpiA (DTL42_05710, A0A368KY46)
  D-glyceraldehyde 3-phosphate = dihydroxyacetone phosphate [RHEA:18585]
Member: phosphoenolpyruvate carboxykinase (ATP) (EC 4.1.1.49). Genes: pckA (DTL42_03610, A0A368KX62)
  oxaloacetate + ATP = phosphoenolpyruvate + ADP + CO2 [RHEA:18617]
Member: pyruvate carboxylase (EC 6.4.1.1). Genes: DTL42_04675 (A0A368KVU3)
  hydrogencarbonate + pyruvate + ATP = oxaloacetate + ADP + phosphate + H(+) [RHEA:20844]

Pathway: gluconeogenesis (carbohydrate biosynthesis) in Bremerella cremea.
